# Vesicle trafficking > endocytic trafficking > ESCRT-mediated sorting > VPS4-VTA1 ESCRT-disassembly complex > regulatory component VTA1

Organism: Malus domestica
Source: MapMan bin assignment (PLAZA 5.0)

Genes assigned to this bin (2):
- MD00G1179000
- MD03G1294800

Identifier: 22.4.1.4.2
Parent bin: Vesicle trafficking > endocytic trafficking > ESCRT-mediated sorting > VPS4-VTA1 ESCRT-disassembly complex
